A KEGG organism pathway
Organism: Paracoccidioides lutzii Pb01 (Eukaryotes > Fungi > Ascomycetes > Eurotiomycetes)
Genes are placed on KEGG's reference pathway by orthology. The organism may not use every step.
Only part of this genome's gene assignments is listed here.

Reaction sequence 1:
1. Acetyl-CoA + Oxaloacetate <=> Citrate. Citrate + CoA <=> Acetyl-CoA + H2O + Oxaloacetate (R00351, EC 2.3.3.1, 2.3.3.5). Catalysed by citrate synthase: PAAG_08075; 2-methylcitrate synthase: PAAG_04550.
2. Citrate <=> Isocitrate. Citrate <=> cis-Aconitate + H2O (R01325, EC 4.2.1.3). Catalysed by aconitate hydratase: PAAG_05048. Then: Isocitrate <=> cis-Aconitate + H2O (R01900, EC 4.2.1.3). Catalysed by aconitate hydratase: PAAG_05048. Alternatively: Citrate <=> Isocitrate (R01324, EC 4.2.1.3). Catalysed by aconitate hydratase: PAAG_05048.
3. Isocitrate => 2-Oxoglutarate. Isocitrate + NADP+ <=> Oxalosuccinate + NADPH + H+ (R01899, EC 1.1.1.42). Catalysed by isocitrate dehydrogenase: PAAG_08351. Then: Oxalosuccinate <=> 2-Oxoglutarate + CO2 (R00268, EC 1.1.1.42). Catalysed by isocitrate dehydrogenase: PAAG_08351. Alternatively: Isocitrate + NADP+ <=> 2-Oxoglutarate + CO2 + NADPH + H+ (R00267, EC 1.1.1.42). Catalysed by isocitrate dehydrogenase: PAAG_08351. Alternatively: Isocitrate + NAD+ <=> 2-Oxoglutarate + CO2 + NADH + H+ (R00709, EC 1.1.1.41). Catalysed by isocitrate dehydrogenase (NAD+): PAAG_00856, PAAG_07729.
4. 2-Oxoglutarate + Enzyme N6-(lipoyl)lysine => [Dihydrolipoyllysine-residue succinyltransferase] S-succinyldihydrolipoyllysine. 2-Oxoglutarate + Thiamin diphosphate <=> 3-Carboxy-1-hydroxypropyl-ThPP + CO2 (R00621, EC 1.2.4.2). Catalysed by 2-oxoglutarate dehydrogenase E1 component: PAAG_02732. Then: 3-Carboxy-1-hydroxypropyl-ThPP + Enzyme N6-(lipoyl)lysine <=> [Dihydrolipoyllysine-residue succinyltransferase] S-succinyldihydrolipoyllysine + Thiamin diphosphate (R03316, EC 1.2.4.2). Catalysed by 2-oxoglutarate dehydrogenase E1 component: PAAG_02732. Alternatively: 2-Oxoglutarate + Enzyme N6-(lipoyl)lysine <=> [Dihydrolipoyllysine-residue succinyltransferase] S-succinyldihydrolipoyllysine + CO2 (R01700, EC 1.2.4.2). Catalysed by 2-oxoglutarate dehydrogenase E1 component: PAAG_02732.
5. [Dihydrolipoyllysine-residue succinyltransferase] S-succinyldihydrolipoyllysine <=> Succinyl-CoA + Enzyme N6-(dihydrolipoyl)lysine. Succinyl-CoA + Enzyme N6-(dihydrolipoyl)lysine <=> CoA + [Dihydrolipoyllysine-residue succinyltransferase] S-succinyldihydrolipoyllysine (R02570, EC 2.3.1.61). Catalysed by 2-oxoglutarate dehydrogenase E2 component (dihydrolipoamide succinyltransferase): PAAG_08915.
6. Enzyme N6-(dihydrolipoyl)lysine <=> Enzyme N6-(lipoyl)lysine. Enzyme N6-(dihydrolipoyl)lysine + NAD+ <=> Enzyme N6-(lipoyl)lysine + NADH + H+ (R07618, EC 1.8.1.4). Catalysed by dihydrolipoyl dehydrogenase: PAAG_03330.
7. Succinyl-CoA <=> Succinate. GTP + Succinate + CoA <=> GDP + Orthophosphate + Succinyl-CoA (R00432, EC 6.2.1.4). Catalysed by succinyl-CoA synthetase alpha subunit: PAAG_00417, PAAG_03040; succinyl-CoA synthetase beta subunit: PAAG_01463. Alternatively: ITP + Succinate + CoA <=> IDP + Orthophosphate + Succinyl-CoA (R00727, EC 6.2.1.4). Catalysed by succinyl-CoA synthetase alpha subunit: PAAG_00417, PAAG_03040; succinyl-CoA synthetase beta subunit: PAAG_01463.
8. Succinate <=> Fumarate. Quinone + Succinate <=> Hydroquinone + Fumarate (R02164, EC 1.3.5.1). Catalysed by succinate dehydrogenase (ubiquinone) flavoprotein subunit: PAAG_01725, PAAG_04238; succinate dehydrogenase (ubiquinone) iron-sulfur subunit: PAAG_06103; succinate dehydrogenase (ubiquinone) cytochrome b560 subunit: PAAG_04232; succinate dehydrogenase (ubiquinone) membrane anchor subunit: PAAG_05415.
9. Fumarate <=> (S)-Malate. (S)-Malate <=> Fumarate + H2O (R01082, EC 4.2.1.2). Catalysed by fumarate hydratase, class II: PAAG_00588.
10. (S)-Malate <=> Oxaloacetate. (S)-Malate + NAD+ <=> Oxaloacetate + NADH + H+ (R00342, EC 1.1.1.37). Catalysed by malate dehydrogenase: PAAG_00053, PAAG_08449.

Reaction sequence 2:
1. Pyruvate + Thiamin diphosphate => 2-(alpha-Hydroxyethyl)thiamine diphosphate. Pyruvate + Thiamin diphosphate <=> 2-(alpha-Hydroxyethyl)thiamine diphosphate + CO2 (R00014, EC 1.2.4.1). Catalysed by pyruvate dehydrogenase E1 component subunit alpha: PAAG_08295; pyruvate dehydrogenase E1 component subunit beta: PAAG_01534.
2. 2-(alpha-Hydroxyethyl)thiamine diphosphate + Enzyme N6-(lipoyl)lysine <=> [Dihydrolipoyllysine-residue acetyltransferase] S-acetyldihydrolipoyllysine + Thiamin diphosphate (R03270, EC 1.2.4.1). Catalysed by pyruvate dehydrogenase E1 component subunit alpha: PAAG_08295; pyruvate dehydrogenase E1 component subunit beta: PAAG_01534.
3. [Dihydrolipoyllysine-residue acetyltransferase] S-acetyldihydrolipoyllysine <=> Acetyl-CoA + Enzyme N6-(dihydrolipoyl)lysine. Acetyl-CoA + Enzyme N6-(dihydrolipoyl)lysine <=> CoA + [Dihydrolipoyllysine-residue acetyltransferase] S-acetyldihydrolipoyllysine (R02569, EC 2.3.1.12). Catalysed by pyruvate dehydrogenase E2 component (dihydrolipoyllysine-residue acetyltransferase): PAAG_00050 (PAAG_11035).
- Alternative to steps 1-3: Pyruvate => Acetyl-CoA. Pyruvate + CoA + NAD+ <=> Acetyl-CoA + CO2 + NADH + H+ (R00209, EC 1.2.1.104). Catalysed by pyruvate dehydrogenase E1 component subunit alpha: PAAG_08295; pyruvate dehydrogenase E1 component subunit beta: PAAG_01534; dihydrolipoyl dehydrogenase: PAAG_03330; pyruvate dehydrogenase E2 component (dihydrolipoyllysine-residue acetyltransferase): PAAG_00050.
4. Enzyme N6-(dihydrolipoyl)lysine <=> Enzyme N6-(lipoyl)lysine. Reaction R07618 (PAAG_03330), as in step 6 of reaction sequence 1.

Further reactions:
- Acetyl-CoA + Oxaloacetate <=> Citrate. ATP + Citrate + CoA <=> ADP + Orthophosphate + Acetyl-CoA + Oxaloacetate (R00352, EC 2.3.3.8). Catalysed by ATP citrate (pro-S)-lyase: PAAG_05150, PAAG_05151.
- Oxaloacetate => Phosphoenolpyruvate. ATP + Oxaloacetate <=> ADP + Phosphoenolpyruvate + CO2 (R00341, EC 4.1.1.49). Catalysed by phosphoenolpyruvate carboxykinase (ATP): PAAG_08203.
- Pyruvate => Oxaloacetate. ATP + Pyruvate + HCO3- <=> ADP + Orthophosphate + Oxaloacetate (R00344, EC 6.4.1.1). Catalysed by pyruvate carboxylase: PAAG_00726.

Name of this pathway: Citrate cycle (TCA cycle) - Paracoccidioides lutzii Pb01
KEGG pathway pbl00020
Class: Metabolism > Carbohydrate metabolism

Modules complete in this genome:
- Citrate cycle, first carbon oxidation, oxaloacetate => 2-oxoglutarate (M00010)
- Citrate cycle, second carbon oxidation, 2-oxoglutarate => oxaloacetate (M00011)
- Gluconeogenesis, oxaloacetate => fructose-6P (M00003)
- Citrate cycle (TCA cycle, Krebs cycle) (M00009)
- Pyruvate oxidation, pyruvate => acetyl-CoA (M00307)
